Organism: Algoriphagus locisalis. Proteins placed by automatic annotation (unreviewed entries).

Other members. Genes: SAMN04489724_2059 (A0A1I7ALL9)

Pathway: UMP biosynthesis via salvage pathway (pyrimidine metabolism) in Algoriphagus locisalis.
